UDP-N-acetyl-alpha-D-glucosamine biosynthesis in Catenovulum maritimum

Class: Nucleotide-sugar biosynthesis. Proteins placed by automatic annotation (unreviewed entries).

Sub-pathway: UDP-N-acetyl-alpha-D-glucosamine from N-acetyl-alpha-D-glucosamine 1-phosphate
Step 1 of 1: UDP-N-acetylglucosamine diphosphorylase (EC 2.7.7.23); glucosamine-1-phosphate N-acetyltransferase (EC 2.3.1.157). Genes: glmU (XM47_05960, A0A0J8GZF1)
  N-acetyl-alpha-D-glucosamine 1-phosphate + UTP + H(+) = UDP-N-acetyl-alpha-D-glucosamine + diphosphate [RHEA:13509]
  alpha-D-glucosamine 1-phosphate + acetyl-CoA = N-acetyl-alpha-D-glucosamine 1-phosphate + CoA + H(+) [RHEA:13725]
